# Valine, leucine and isoleucine biosynthesis - Ralstonia wenshanensis
KEGG pathway rwe00290
Organism: Ralstonia wenshanensis (Prokaryotes > Bacteria > Betaproteobacteria > Ralstonia)
Projected from a reference pathway through KEGG orthologs, so not all of it need apply to this organism.
Class: Metabolism > Amino acid metabolism

## Valine/isoleucine biosynthesis, pyruvate => valine / 2-oxobutanoate => isoleucine (module M00019, complete in this genome)
1. Pyruvate => (S)-2-Acetolactate. (S)-2-Acetolactate + CO2 <=> 2 Pyruvate (R00226, EC 2.2.1.6). Catalysed by acetolactate synthase I/II/III large subunit: KOL96_07575, KOL96_14310, KOL96_17430; acetolactate synthase I/III small subunit: ilvN (KOL96_17425).
2. (S)-2-Acetolactate <=> 3-Hydroxy-3-methyl-2-oxobutanoic acid (R05071, EC 1.1.1.86). Catalysed by ketol-acid reductoisomerase: ilvC (KOL96_17420).
3. 3-Hydroxy-3-methyl-2-oxobutanoic acid <=> (R)-2,3-Dihydroxy-3-methylbutanoate. (R)-2,3-Dihydroxy-3-methylbutanoate + NADP+ <=> 3-Hydroxy-3-methyl-2-oxobutanoic acid + NADPH + H+ (R04440, EC 1.1.1.86). Catalysed by ketol-acid reductoisomerase: ilvC.
* Alternative to steps 2-3: (S)-2-Acetolactate => (R)-2,3-Dihydroxy-3-methylbutanoate. (R)-2,3-Dihydroxy-3-methylbutanoate + NADP+ <=> (S)-2-Acetolactate + NADPH + H+ (R04439, EC 1.1.1.86). Catalysed by ketol-acid reductoisomerase: ilvC.
4. (R)-2,3-Dihydroxy-3-methylbutanoate => 3-Methyl-2-oxobutanoic acid. (R)-2,3-Dihydroxy-3-methylbutanoate <=> 3-Methyl-2-oxobutanoic acid + H2O (R04441, EC 4.2.1.9). Catalysed by dihydroxy-acid dehydratase: ilvD (KOL96_19140), ilvD (KOL96_19245).
5. 3-Methyl-2-oxobutanoic acid => L-Valine. L-Valine + 2-Oxoglutarate <=> 3-Methyl-2-oxobutanoic acid + L-Glutamate (R01214, EC 2.6.1.42). Catalysed by branched-chain amino acid aminotransferase: KOL96_02440.
6. New starting compound: 2-Oxobutanoate => (S)-2-Aceto-2-hydroxybutanoate. Pyruvate + 2-Oxobutanoate <=> (S)-2-Aceto-2-hydroxybutanoate + CO2 (R08648, EC 2.2.1.6). Catalysed by acetolactate synthase I/II/III large subunit: KOL96_07575, KOL96_14310, KOL96_17430; acetolactate synthase I/III small subunit: ilvN.
7. (S)-2-Aceto-2-hydroxybutanoate <=> (R)-3-Hydroxy-3-methyl-2-oxopentanoate (R05069, EC 1.1.1.86). Catalysed by ketol-acid reductoisomerase: ilvC.
8. (R)-3-Hydroxy-3-methyl-2-oxopentanoate <=> (R)-2,3-Dihydroxy-3-methylpentanoate. (R)-2,3-Dihydroxy-3-methylpentanoate + NADP+ <=> (R)-3-Hydroxy-3-methyl-2-oxopentanoate + NADPH + H+ (R05068, EC 1.1.1.86). Catalysed by ketol-acid reductoisomerase: ilvC.
9. (R)-2,3-Dihydroxy-3-methylpentanoate => (S)-3-Methyl-2-oxopentanoic acid. (R)-2,3-Dihydroxy-3-methylpentanoate <=> (S)-3-Methyl-2-oxopentanoic acid + H2O (R05070, EC 4.2.1.9). Catalysed by dihydroxy-acid dehydratase: ilvD.
10. (S)-3-Methyl-2-oxopentanoic acid => L-Isoleucine. L-Isoleucine + 2-Oxoglutarate <=> (S)-3-Methyl-2-oxopentanoic acid + L-Glutamate (R02199, EC 2.6.1.42). Catalysed by branched-chain amino acid aminotransferase: KOL96_02440.

## Leucine biosynthesis, 2-oxoisovalerate => 2-oxoisocaproate (module M00432, complete in this genome)
1. 3-Methyl-2-oxobutanoic acid + Acetyl-CoA => alpha-Isopropylmalate. alpha-Isopropylmalate + CoA <=> Acetyl-CoA + 3-Methyl-2-oxobutanoic acid + H2O (R01213, EC 2.3.3.13). Catalysed by 2-isopropylmalate synthase: leuA (KOL96_05790), KOL96_17405.
2. alpha-Isopropylmalate <=> (2R,3S)-3-Isopropylmalate. alpha-Isopropylmalate <=> 2-Isopropylmaleate + H2O (R03968, EC 4.2.1.33). Catalysed by 3-isopropylmalate/(R)-2-methylmalate dehydratase large subunit: leuC (KOL96_17000); 3-isopropylmalate/(R)-2-methylmalate dehydratase small subunit: leuD (KOL96_16995). Then: (2R,3S)-3-Isopropylmalate <=> 2-Isopropylmaleate + H2O (R04001, EC 4.2.1.33). Catalysed by 3-isopropylmalate/(R)-2-methylmalate dehydratase large subunit: leuC; 3-isopropylmalate/(R)-2-methylmalate dehydratase small subunit: leuD.
3. (2R,3S)-3-Isopropylmalate => 4-Methyl-2-oxopentanoate. (2R,3S)-3-Isopropylmalate + NAD+ <=> (2S)-2-Isopropyl-3-oxosuccinate + NADH + H+ (R04426, EC 1.1.1.85). Catalysed by 3-isopropylmalate dehydrogenase: leuB (KOL96_16990). Then: 4-Methyl-2-oxopentanoate + CO2 <=> (2S)-2-Isopropyl-3-oxosuccinate (R01652). Non-enzymatic.

## Isoleucine biosynthesis, pyruvate => 2-oxobutanoate (module M00535, partly present)
1. Pyruvate => (R)-2-Methylmalate. Reaction R07399. No gene is listed for this step.
2. (R)-2-Methylmalate => 2-Methylmaleate. (R)-2-Methylmalate <=> 2-Methylmaleate + H2O (R03896, EC 4.2.1.35). Catalysed by 3-isopropylmalate/(R)-2-methylmalate dehydratase large subunit: leuC; 3-isopropylmalate/(R)-2-methylmalate dehydratase small subunit: leuD.
3. 2-Methylmaleate => D-erythro-3-Methylmalate. 2-Methylmaleate + H2O <=> D-erythro-3-Methylmalate (R03898, EC 4.2.1.35). Catalysed by 3-isopropylmalate/(R)-2-methylmalate dehydratase large subunit: leuC; 3-isopropylmalate/(R)-2-methylmalate dehydratase small subunit: leuD.
4. D-erythro-3-Methylmalate => 2-Oxobutanoate. 2-Oxobutanoate + CO2 + NADH + H+ <=> D-erythro-3-Methylmalate + NAD+ (R00994, EC 1.1.1.85). Catalysed by 3-isopropylmalate dehydrogenase: leuB.

## Further reactions
* L-Threonine => 2-Oxobutanoate. L-Threonine <=> 2-Oxobutanoate + Ammonia (R00996, EC 4.3.1.19). Catalysed by threonine dehydratase: ilvA (KOL96_09700), KOL96_12140.
* 3-Methyl-2-oxobutanoic acid <=> L-Valine. L-Valine + Pyruvate <=> 3-Methyl-2-oxobutanoic acid + L-Alanine (R01215, EC 2.6.1.66). Catalysed by alanine-synthesizing transaminase: KOL96_14175.
* L-Leucine <=> 4-Methyl-2-oxopentanoate. L-Leucine + 2-Oxoglutarate <=> 4-Methyl-2-oxopentanoate + L-Glutamate (R01090, EC 2.6.1.42). Catalysed by branched-chain amino acid aminotransferase: KOL96_02440.

## Compounds on the reference map, across all species
Pyruvate; Acetyl-CoA; 2-Oxobutanoate; L-Leucine; 3-Methyl-2-oxobutanoic acid; L-Valine; L-Threonine; 4-Methyl-2-oxopentanoate; L-Isoleucine; (S)-3-Methyl-2-oxopentanoic acid; 2-Methylmaleate; alpha-Isopropylmalate; (R)-2-Methylmalate; 2-Isopropylmaleate; 3-Hydroxy-3-methyl-2-oxobutanoic acid; (2S)-2-Isopropyl-3-oxosuccinate; (R)-2,3-Dihydroxy-3-methylbutanoate; (2R,3S)-3-Isopropylmalate; (S)-2-Aceto-2-hydroxybutanoate; (R)-2,3-Dihydroxy-3-methylpentanoate; (S)-2-Acetolactate; D-erythro-3-Methylmalate; (R)-3-Hydroxy-3-methyl-2-oxopentanoate

## Modules complete in this genome
* Valine/isoleucine biosynthesis, pyruvate => valine / 2-oxobutanoate => isoleucine (M00019)
* Isoleucine biosynthesis, threonine => 2-oxobutanoate => isoleucine (M00570)
* Leucine biosynthesis, 2-oxoisovalerate => 2-oxoisocaproate (M00432)

## Related pathways
* Glycine, serine and threonine metabolism; Valine, leucine and isoleucine degradation; Pyruvate metabolism
